Organism: Acetobacter senegalensis. Proteins placed by automatic annotation (unreviewed entries).

Member: glycine hydroxymethyltransferase (EC 2.1.2.1); D-alanine 2-hydroxymethyltransferase (EC 2.1.2.7). Genes: glyA (ASN_660, A0A0U5EWQ7)
  (6R)-5,10-methylene-5,6,7,8-tetrahydrofolate + glycine + H2O = (6S)-5,6,7,8-tetrahydrofolate + L-serine [RHEA:15481]
  (6R)-5,10-methylene-5,6,7,8-tetrahydrofolate + D-alanine + H2O = 2-methylserine + (6S)-5,6,7,8-tetrahydrofolate [RHEA:10064]
Member: methylenetetrahydrofolate dehydrogenase (NADP(+)) (EC 1.5.1.5); methenyltetrahydrofolate cyclohydrolase (EC 3.5.4.9). Genes: folD (ASN_2243, A0A0U5EY84)
  (6R)-5,10-methylene-5,6,7,8-tetrahydrofolate + NADP(+) = (6R)-5,10-methenyltetrahydrofolate + NADPH [RHEA:22812]
  (6R)-5,10-methenyltetrahydrofolate + H2O = (6R)-10-formyltetrahydrofolate + H(+) [RHEA:23700]
Other members. Genes: metF (ASN_2242, A0A0U5EX27)

Pathway: tetrahydrofolate interconversion (one-carbon metabolism) in Acetobacter senegalensis.
